Sphingolipid metabolism - Caldanaerobacter subterraneus subsp. tengcongensis
KEGG pathway tte00600
Organism: Caldanaerobacter subterraneus subsp. tengcongensis (Prokaryotes > Bacteria > Clostridia > Caldanaerobacter)
The steps and any description are KEGG's general ones. This genome's genes are matched to them by orthology.
Class: Metabolism > Lipid metabolism

Reactions:
- Glucosylceramide => N-Acylsphingosine. Glucosylceramide + H2O <=> D-Glucose + N-Acylsphingosine (R01498, EC 3.2.1.45). Catalysed by glucosylceramidase: TTE2348, TTE2349.
- Lactosylceramide => Glucosylceramide. Lactosylceramide + H2O <=> Glucosylceramide + D-Galactose (R03355, EC 3.2.1.23). Catalysed by beta-galactosidase: TTE0061.
- Gangliotriaosylceramide-II3 sulfate => Lactosylceramide sulfate. Gangliotriaosylceramide-II3 sulfate + H2O <=> Lactosylceramide sulfate + N-Acetyl-D-galactosamine (R12963, EC 3.2.1.52). Catalysed by hexosaminidase: Chb (TTE1930).
- Globoside => alpha-D-Galactosyl-(1->4)-beta-D-galactosyl-(1->4)-beta-D-glucosyl-(1<->1)-ceramide. alpha-D-Galactosyl-(1->4)-beta-D-galactosyl-(1->4)-beta-D-glucosyl-(1<->1)-ceramide + N-Acetyl-D-galactosamine <=> Globoside + H2O (R04184, EC 3.2.1.52). Catalysed by hexosaminidase: Chb.
- N-Acetyl-D-galactosaminyl-(N-acetylneuraminyl)-D-galactosyl-D-glucosylceramide => GM3. N-Acetyl-D-galactosaminyl-(N-acetylneuraminyl)-D-galactosyl-D-glucosylceramide + H2O <=> GM3 + N-Acetyl-D-galactosamine (R04586, EC 3.2.1.52). Catalysed by hexosaminidase: Chb.
- GA2 => Lactosylceramide. GA2 + H2O <=> Lactosylceramide + N-Acetyl-D-galactosamine (R03492, EC 3.2.1.52). Catalysed by hexosaminidase: Chb.
- D-Glucosylsphingosine => Sphingosine. D-Glucosylsphingosine + H2O <=> D-Glucose + Sphingosine (R13178, EC 3.2.1.45). Catalysed by glucosylceramidase: TTE2348, TTE2349.
